Organism: Thiopseudomonas alkaliphila B4199, genome GCF_001267175.1 (Gammaproteobacteria); 2 of 2 orthologous groups of one pathway present.

- AceA, Isocitrate lyase (COG2224; EC 4.1.3.1): AKN87_RS05260 (WP_053102706.1, 534 aa)
  D-threo-isocitrate = glyoxylate + succinate
- AceB, Malate synthase (COG2225; EC 2.3.3.9): AKN87_RS10225 (WP_053103353.1, 725 aa)
  glyoxylate + acetyl-CoA + H2O = (S)-malate + CoA + H(+)

Pathway or system: TCA cycle, glyoxylate bypass.
